Nitrogen metabolism in Aspergillus glaucus CBS 516.65

Class: Energy metabolism. Proteins placed by automatic annotation (unreviewed entries).

Member: glutamate synthase (NADH) (EC 1.4.1.14). Genes: ASPGLDRAFT_115731 (A0A1L9VZT9)
  2 L-glutamate + NAD(+) = L-glutamine + 2-oxoglutarate + NADH + H(+) [RHEA:13753]
